Organism: Marinihelvus fidelis. Proteins placed by automatic annotation (unreviewed entries).

Sub-pathway: heme O from protoheme
Step 1 of 1: heme o synthase (EC 2.5.1.141). Genes: cyoE (F3N42_06565, A0A5N0TAY9)
  heme b + (2E,6E)-farnesyl diphosphate + H2O = Fe(II)-heme o + diphosphate [RHEA:28070]

Pathway: heme O biosynthesis (porphyrin-containing compound metabolism) in Marinihelvus fidelis.
